Hydrogen sulfide biosynthesis in Mycolicibacterium rhodesiae

Class: Sulfur metabolism. Proteins placed by automatic annotation (unreviewed entries).

Sub-pathway: sulfite from sulfate
Step 1 of 3: sulfate adenylyltransferase (EC 2.7.7.4). Genes: cysD (BST42_26425, A0A1X0IKJ0)
  sulfate + ATP + H(+) = adenosine 5'-phosphosulfate + diphosphate [RHEA:18133]
Step 1 of 3: sulfate adenylyltransferase (EC 2.7.7.4); adenylyl-sulfate kinase (EC 2.7.1.25). Genes: cysC (BST42_26420, A0A1X0IJK0)
  sulfate + ATP + H(+) = adenosine 5'-phosphosulfate + diphosphate [RHEA:18133]
  adenosine 5'-phosphosulfate + ATP = 3'-phosphoadenylyl sulfate + ADP + H(+) [RHEA:24152]
